Delphinella strobiligena CBS 735.71 v1.0 (Delst1)

Carbohydrate-active enzymes of this genome, by CAZy family (JGI protein ids).
Taxonomy ID: 147560
Lineage: cellular organisms; Eukaryota; Opisthokonta; Fungi; Dikarya; Ascomycota; saccharomyceta; Pezizomycotina; leotiomyceta; dothideomyceta; Dothideomycetes; Dothideomycetidae; Dothideales; Dothioraceae; Delphinella
PMID: 32206138
Glycoside Hydrolases (GH) in 202 proteins; GlycosylTransferases (GT) in 110 proteins; Polysaccharide Lyases (PL) in 3 proteins; Carbohydrate Esterases (CE) in 15 proteins; Auxiliary Activitys (AA) in 47 proteins; Carbohydrate-Binding Modules (CBM) in 30 proteins

GH1
  375650
  367523
  379844
GH2
  370806
  372519
GH3
  349454
  300407
  295718
  372422
  379836
  108673
  386716
  296379
  158289
  291922
  145787
  331628
  354027
  365524
  376920
GH5
  285603
  375689
  379833
  291272
  290647
  353393
  420296
  216597
  385608
  376845
  403808
  359290
  355359
  340934
GH7
  147156
GH11
  354566
GH12
  287657
  299057
  289087
  379911
GH13
  341047
  356674
  386637
  374806
  65590
GH13+CBM20
  297036
GH13+GH133
  345156
GH13+GT5
  350821
GH15
  88573
  386388
GH15+CBM20
  297664
GH16
  363895
  400532
  297387
  413804
  289966
  271907
  397338
  398695
  286135
  380671
  377338
  375626
  403390
  353684
  377070
  49308
  302544
  363454
  94998
  394210
GH17
  7117
  396979
  283234
  69520
GH18
  370775
  43177
  371103
  353092
  397123
GH18+CBM18
  322056
GH20
  374352
GH27
  410498
  293756
  374733
GH28
  132595
  395167
  271273
  385158
  354218
  379097
  424090
  377519
  368851
GH29
  422347
GH31
  347522
  2664
  394068
  302063
  369717
  355379
GH31+CBM20+GH31
  401207
GH32
  371628
  376202
GH35
  354753
  352609
  400985
GH36
  332486
GH37
  374678
GH38
  398124
GH42
  365208
GH43
  292745
  375444
  288433
  350841
  297428
  359927
  305633
  406253
  351815
  277204
GH45
  191677
GH47
  290070
  290962
  60802
  149247
  169501
  50403
  388613
GH49
  381271
GH51
  302322
  378645
  367777
GH53
  290703
  364661
GH54+CBM42
  305950
GH55
  378043
  402345
  398261
  409335
GH63
  346022
GH64
  371010
  296276
GH65+CBMnc
  357727
GH71
  221535
  398362
  291882
GH72
  370677
  398593
  107303
  382645
GH72+CBM43
  311239
GH76
  394079
  369891
  374141
  397648
GH78
  335642
  366564
  358834
  398378
GH79
  289223
  355893
GH81
  155755
GH85
  396249
GH92
  303639
  303200
GH93
  394248
GH95
  290916
  293084
GH105
  374724
  304725
GH114
  317763
GH115
  351345
  305968
GH125
  295799
  299410
GH128
  186610
  313861
  360084
  348187
  287007
  288282
  265830
GH131
  278839
GH132
  305672
GH135
  273117
GH142
  367105
  354517
GH152
  400006
GH154
  369567
GHnc
  302466
  303159
  347714
  376754
  396751
  371897
GT1
  290144
  350569
  370600
  342020
  289499
  292007
  385509
  51919
GT2
  415963
  372503
  324608
  374744
  292457
  361995
  396463
  343940
  379834
  360504
  290347
  348992
  302356
  305536
  366053
  299244
GT3
  301879
GT4
  289545
  335078
  358508
  416328
  403275
GT8
  350383
  288413
  283162
  316916
  396618
  380187
  378287
  288430
  275938
  278350
GT15
  377394
  337220
  301294
GT17
  410196
GT20
  365370
  342209
  373603
GT21
  301762
GT22
  395398
  227107
  208149
  374104
GT24
  342169
GT31
  339761
GT32
  70290
  300095
GT33
  281514
GT34
  379383
  300534
  80462
GT35
  302734
GT39
  375338
  353712
  304531
GT41
  372443
GT48
  367704
GT50
  332414
GT57
  303495
  318831
GT58
  194957
GT59
  397850
GT62
  364570
  291618
  356201
GT66
  228214
GT69
  361687
  373762
  355610
  290807
  379109
GT71
  349434
  345316
  327291
  378821
  164374
  395885
  194581
GT76
  379963
GT81
  354731
GT90
  374713
  344289
  294839
GTnc
  394482
  371029
  299530
  287547
  314269
  348622
  424274
  344354
  374782
  369744
  356841
  424217
  402617
  287117
  360095
  293805
  278508
PL1
  297098
  299715
PL42
  268353
CE1
  379703
CE4
  86573
CE5
  380137
  296315
CE8
  343653
  374577
  377613
CE8+CE8
  419985
CE9
  379340
  349450
CE12
  297248
CE16
  130059
  289982
CEnc
  393066
AA1
  383206
  366897
  292998
  377757
  378448
  303943
  149394
  298786
  399011
  47551
  397970
  408366
  171662
  43240
  300285
  296002
AA2
  290127
  351041
  291336
AA3
  194666
  150575
  299492
  295552
  374173
  352427
  374423
  422374
  297601
  351484
  372446
  394660
  290969
  346068
  349497
AA4
  381398
  300070
AA6
  290322
  346319
AA8+AA3+CBM1
  345394
AA9
  271702
AA9+CBM1
  351994
AA9+CBM18+CBM18+CBM18
  358431
AA11
  360001
  295075
AA16
  274315
CBM1+GH45
  163723
CBM18
  393492
  75320
  127103
CBM18+CBM18+AA5
  59004
CBM18+GH16
  376731
CBM18+GH18
  305501
CBM20
  33800
CBM21
  55784
CBM48
  87804
CBM48+GH13
  419616
CBM50
  360087
  25745
  373821
CBM50+CBM50+CBM50
  402102
CBM50+GHnc
  360083
CBM52
  393902
CBM63
  290452
CBM87+CE18
  299295
CBMnc
  299663